Phosphatidylglycerol biosynthesis in Weissella oryzae SG25

Class: Phospholipid metabolism. Proteins placed by automatic annotation (unreviewed entries).

Sub-pathway: phosphatidylglycerol from CDP-diacylglycerol
Step 1 of 2: CDP-diacylglycerol--glycerol-3-phosphate 1-phosphatidyltransferase (EC 2.7.8.5). Genes: WOSG25_030840 (A0A069CSV4)
  a CDP-1,2-diacyl-sn-glycerol + sn-glycerol 3-phosphate = a 1,2-diacyl-sn-glycero-3-phospho-(1'-sn-glycero-3'-phosphate) + CMP + H(+) [RHEA:12593]
